Protein modification > phosphorylation > TKL protein kinase superfamily
Allium sativum, MapMan bin assignment (PLAZA 5.0)

Identifier: 18.4.1
Parent bin: Protein modification > phosphorylation
Child terms with annotated genes: Protein modification > phosphorylation > TKL protein kinase superfamily > protein kinase (LRR-I) (4); Protein modification > phosphorylation > TKL protein kinase superfamily > LRR-X protein kinase families (15); Protein modification > phosphorylation > TKL protein kinase superfamily > protein kinase (LRR-XI) (20); Protein modification > phosphorylation > TKL protein kinase superfamily > protein kinase (LRR-XII) (33); Protein modification > phosphorylation > TKL protein kinase superfamily > LRR-XIII protein kinase families (4); Protein modification > phosphorylation > TKL protein kinase superfamily > protein kinase (LRR-XIV) (2); Protein modification > phosphorylation > TKL protein kinase superfamily > protein kinase (LRR-XV) (3); Protein modification > phosphorylation > TKL protein kinase superfamily > protein kinase (CrlRLK1) (11); Protein modification > phosphorylation > TKL protein kinase superfamily > protein kinase (DUF26) (4); Protein modification > phosphorylation > TKL protein kinase superfamily > protein kinase (Extensin) (5); Protein modification > phosphorylation > TKL protein kinase superfamily > protein kinase (L-lectin) (55); Protein modification > phosphorylation > TKL protein kinase superfamily > protein kinase (LRR-II) (10); Protein modification > phosphorylation > TKL protein kinase superfamily > protein kinase (LRK10-1-like) (7); Protein modification > phosphorylation > TKL protein kinase superfamily > protein kinase (LysM) (17); Protein modification > phosphorylation > TKL protein kinase superfamily > protein kinase (PERK) (11); Protein modification > phosphorylation > TKL protein kinase superfamily > protein kinase (RKF3) (3); Protein modification > phosphorylation > TKL protein kinase superfamily > G-Lectin protein kinase families (67); Protein modification > phosphorylation > TKL protein kinase superfamily > protein kinase (WAK/WAKL) (23); Protein modification > phosphorylation > TKL protein kinase superfamily > protein kinase (Crinkly-like) (3); Protein modification > phosphorylation > TKL protein kinase superfamily > protein kinase (C-Lectin) (1); Protein modification > phosphorylation > TKL protein kinase superfamily > URK kinase families (4); Protein modification > phosphorylation > TKL protein kinase superfamily > protein kinase (LRR-III) (24); Protein modification > phosphorylation > TKL protein kinase superfamily > protein kinase (MAP3K-RAF) (47); Protein modification > phosphorylation > TKL protein kinase superfamily > MLK protein kinase families (3); Protein modification > phosphorylation > TKL protein kinase superfamily > protein kinase (PERK-related) (3); Protein modification > phosphorylation > TKL protein kinase superfamily > receptor-like protein kinase (RLCK-II) (1); Protein modification > phosphorylation > TKL protein kinase superfamily > receptor-like protein kinase (RLCK-IV) (4); Protein modification > phosphorylation > TKL protein kinase superfamily > receptor-like protein kinase (RLCK-V) (11); Protein modification > phosphorylation > TKL protein kinase superfamily > receptor-like protein kinase (RLCK-VI) (8); Protein modification > phosphorylation > TKL protein kinase superfamily > RLCK-VII receptor-like protein kinase families (53); Protein modification > phosphorylation > TKL protein kinase superfamily > RLCK-VIII receptor-like protein kinase families (8); Protein modification > phosphorylation > TKL protein kinase superfamily > RLCK-IX receptor-like protein kinase families (22); Protein modification > phosphorylation > TKL protein kinase superfamily > protein kinase (LRR-IV) (3); Protein modification > phosphorylation > TKL protein kinase superfamily > receptor-like protein kinase (RLCK-X) (1); Protein modification > phosphorylation > TKL protein kinase superfamily > receptor-like protein kinase (RLCK-XI) (2); Protein modification > phosphorylation > TKL protein kinase superfamily > receptor-like protein kinase (RLCK-XII) (4); Protein modification > phosphorylation > TKL protein kinase superfamily > receptor-like protein kinase (RLCK-XIII) (6); Protein modification > phosphorylation > TKL protein kinase superfamily > receptor-like protein kinase (RLCK-XV) (3); Protein modification > phosphorylation > TKL protein kinase superfamily > receptor-like protein kinase (RLCK-Os) (1); Protein modification > phosphorylation > TKL protein kinase superfamily > protein kinase (LRR-V) (7); Protein modification > phosphorylation > TKL protein kinase superfamily > LRR-VI protein kinase families (15); Protein modification > phosphorylation > TKL protein kinase superfamily > protein kinase (LRR-VII) (6); Protein modification > phosphorylation > TKL protein kinase superfamily > LRR-VIII protein kinase families (22); Protein modification > phosphorylation > TKL protein kinase superfamily > protein kinase (LRR-IX) (12)

Protein modification > phosphorylation > TKL protein kinase superfamily > protein kinase (LRR-I) (4):
Asa2G03437 Asa4G05870 Asa7G05749 Asa8G04201

Protein modification > phosphorylation > TKL protein kinase superfamily > LRR-X protein kinase families (15):
Asa0G00093 Asa0G05685 Asa1G00720 Asa1G04853 Asa2G04637 Asa2G07054 Asa3G02479 Asa4G01580 Asa4G01781 Asa4G03097 Asa5G00272 Asa5G00273 Asa5G01300 Asa5G06119 Asa8G04612

Protein modification > phosphorylation > TKL protein kinase superfamily > protein kinase (LRR-XI) (20):
- Asa8G04477
- Asa7G06956
- Asa5G01398
- Asa4G06121
- Asa4G05033
- Asa6G06739
- Asa5G01397
- Asa1G01024
- Asa7G01406
- Asa2G03084
- Asa5G03499
- Asa1G01107
- Asa7G02866
- Asa7G06734
- Asa3G03369
- Asa5G05943
- Asa6G00033
- Asa8G04901
- Asa5G05947
- Asa5G01357

Protein modification > phosphorylation > TKL protein kinase superfamily > protein kinase (LRR-XII) (33):
Asa4G02189, Asa4G05188, Asa7G02124, Asa8G06034, Asa2G04488, Asa2G06809, Asa2G04419, Asa4G05197, Asa2G05526, Asa2G05535, Asa2G04414, Asa2G00007, Asa4G02195, Asa2G04401, Asa2G05524, Asa8G00277, Asa5G05598, Asa3G02093, Asa8G06031, Asa7G02127, Asa2G06823, Asa5G05481, Asa4G02193, Asa0G01592, Asa2G05512,
Asa2G04416, Asa2G04433, Asa4G02198, Asa8G04967, Asa3G04180, Asa8G06030, Asa6G00432, Asa8G04968

Protein modification > phosphorylation > TKL protein kinase superfamily > LRR-XIII protein kinase families (4):
Asa4G03786, Asa4G01592, Asa3G04987, Asa2G00765

Protein modification > phosphorylation > TKL protein kinase superfamily > protein kinase (LRR-XIV) (2):
Asa2G05923 Asa6G03300

Protein modification > phosphorylation > TKL protein kinase superfamily > protein kinase (LRR-XV) (3):
Asa2G07234 Asa5G01242 Asa7G02822

Protein modification > phosphorylation > TKL protein kinase superfamily > protein kinase (CrlRLK1) (11):
Asa2G05666, Asa2G07302, Asa3G00174, Asa4G00798, Asa5G02607, Asa7G00926, Asa7G01503, Asa7G03085, Asa7G03187, Asa7G03319, Asa8G05407

Protein modification > phosphorylation > TKL protein kinase superfamily > protein kinase (DUF26) (4):
- Asa2G05839
- Asa2G05834
- Asa1G02243
- Asa2G03220

Protein modification > phosphorylation > TKL protein kinase superfamily > protein kinase (Extensin) (5):
Asa3G02369, Asa8G03248, Asa8G00798, Asa7G01056, Asa5G03542

Protein modification > phosphorylation > TKL protein kinase superfamily > protein kinase (L-lectin) (55):
- Asa8G02521
- Asa6G04041
- Asa7G01887
- Asa7G01468
- Asa7G00161
- Asa7G01473
- Asa3G00476
- Asa2G00404
- Asa7G01475
- Asa7G07560
- Asa3G00468
- Asa0G02728
- Asa7G01883
- Asa0G03524
- Asa7G01893
- Asa1G01028
- Asa7G02070
- Asa8G02526
- Asa7G01884
- Asa6G04582
- Asa2G05965
- Asa7G02071
- Asa0G02246
- Asa3G00478
- Asa7G01882
- Asa7G01453
- Asa7G01465
- Asa7G01448
- Asa6G04503
- Asa7G00177
- Asa0G00615
- Asa0G02289
- Asa2G05955
- Asa7G01478
- Asa6G01414
- Asa0G01862
- Asa2G05959
- Asa2G05950
- Asa7G01489
- Asa7G01888
- Asa4G05690
- Asa7G01886
- Asa7G01471
- Asa2G05967
- Asa3G00480
- Asa7G01878
- Asa7G01880
- Asa8G02525
- Asa2G05966
- Asa6G03923
- Asa7G01454
- Asa2G05958
- Asa7G02073
- Asa3G00477
- Asa2G03863

Protein modification > phosphorylation > TKL protein kinase superfamily > protein kinase (LRR-II) (10):
- Asa1G03091
- Asa1G03274
- Asa2G04265
- Asa2G04766
- Asa3G00788
- Asa3G02382
- Asa3G02391
- Asa3G03113
- Asa3G03923
- Asa8G00421

Protein modification > phosphorylation > TKL protein kinase superfamily > protein kinase (LRK10-1-like) (7):
- Asa4G05875
- Asa3G02876
- Asa3G02870
- Asa0G02395
- Asa3G02867
- Asa3G03630
- Asa3G00057

Protein modification > phosphorylation > TKL protein kinase superfamily > protein kinase (LysM) (17):
- Asa4G03248
- Asa1G02498
- Asa0G01241
- Asa6G02400
- Asa6G02401
- Asa7G05709
- Asa1G02497
- Asa5G04820
- Asa5G00141
- Asa6G01366
- Asa5G05923
- Asa1G00356
- Asa5G04821
- Asa4G00766
- Asa7G05690
- Asa5G05927
- Asa6G01365

Protein modification > phosphorylation > TKL protein kinase superfamily > protein kinase (PERK) (11):
Asa0G02993 Asa3G03582 Asa1G04108 Asa5G01338 Asa8G01009 Asa8G03865 Asa6G03260 Asa5G01339 Asa1G00263 Asa4G05761 Asa4G05967

Protein modification > phosphorylation > TKL protein kinase superfamily > protein kinase (RKF3) (3):
Asa2G02966, Asa4G06454, Asa7G02321

Protein modification > phosphorylation > TKL protein kinase superfamily > G-Lectin protein kinase families (67):
- Asa0G00061
- Asa0G01171
- Asa0G01526
- Asa0G01626
- Asa0G02200
- Asa0G03374
- Asa0G03436
- Asa0G05382
- Asa0G05385
- Asa2G00286
- Asa2G01123
- Asa2G03967
- Asa2G03974
- Asa2G03988
- Asa2G04008
- Asa2G04010
- Asa2G04092
- Asa2G04103
- Asa2G04276
- Asa2G04305
- Asa2G04936
- Asa2G07458
- Asa2G07482
- Asa3G00978
- Asa3G01249
- Asa3G04441
- Asa3G04544
- Asa4G01602
- Asa4G01724
- Asa4G02562
- Asa4G02628
- Asa4G03173
- Asa5G00180
- Asa5G00182
- Asa5G00187
- Asa5G00189
- Asa5G05285
- Asa6G01578
- Asa6G01779
- Asa6G01988
- Asa6G05776
- Asa7G00231
- Asa7G00336
- Asa7G00337
- Asa7G00368
- Asa7G00642
- Asa7G00680
- Asa7G00681
- Asa7G00685
- Asa7G00693
- Asa7G01016
- Asa7G05514
- Asa7G06044
- Asa7G06596
- Asa7G07510
- Asa7G07542
- Asa7G07543
- Asa7G07588
- Asa8G00042
- Asa8G02699
- Asa8G05446
- Asa8G05601
- Asa8G05977
- Asa8G05978
- Asa8G05979
- Asa8G05990
- Asa8G06231

Protein modification > phosphorylation > TKL protein kinase superfamily > protein kinase (WAK/WAKL) (23):
Asa7G06040, Asa3G04684, Asa6G05465, Asa7G06629, Asa4G00840, Asa7G06017, Asa7G00203, Asa7G06588, Asa7G06618, Asa7G06611, Asa7G06610, Asa3G04263, Asa7G06623, Asa0G02849, Asa7G06609, Asa7G00218, Asa2G03790, Asa7G06608, Asa7G06032, Asa3G04682, Asa7G06631, Asa1G00913, Asa7G06598

Protein modification > phosphorylation > TKL protein kinase superfamily > protein kinase (Crinkly-like) (3):
Asa5G02935, Asa5G04737, Asa6G03793

Protein modification > phosphorylation > TKL protein kinase superfamily > protein kinase (C-Lectin) (1):
- Asa5G04549

Protein modification > phosphorylation > TKL protein kinase superfamily > URK kinase families (4):
Asa1G00871, Asa4G03406, Asa6G05417, Asa7G04848

Protein modification > phosphorylation > TKL protein kinase superfamily > protein kinase (LRR-III) (24):
Asa1G01473, Asa2G00752, Asa6G07208, Asa3G00915, Asa4G00711, Asa5G02780, Asa7G02624, Asa4G01055, Asa8G06267, Asa8G03772, Asa4G05081, Asa2G03608, Asa5G04205, Asa4G04436, Asa2G03429, Asa3G04799, Asa2G04769, Asa8G04408, Asa8G01662, Asa6G04958, Asa2G01548, Asa5G04632, Asa3G02882, Asa6G00701

Protein modification > phosphorylation > TKL protein kinase superfamily > protein kinase (MAP3K-RAF) (47):
- Asa0G00623
- Asa0G01880
- Asa0G01949
- Asa1G02081
- Asa2G01011
- Asa2G01609
- Asa2G02070
- Asa2G02333
- Asa2G05188
- Asa2G05300
- Asa2G07368
- Asa3G00288
- Asa3G02149
- Asa3G03014
- Asa3G03374
- Asa3G04927
- Asa4G00993
- Asa4G01047
- Asa4G03226
- Asa4G03577
- Asa5G00161
- Asa5G01182
- Asa5G01906
- Asa5G03034
- Asa5G04706
- Asa6G03628
- Asa6G04926
- Asa6G05082
- Asa6G05513
- Asa6G06049
- Asa6G06195
- Asa6G06373
- Asa7G00212
- Asa7G00901
- Asa7G01250
- Asa7G01366
- Asa7G01367
- Asa7G02453
- Asa7G04469
- Asa7G05776
- Asa7G05839
- Asa8G02544
- Asa8G03922
- Asa8G04655
- Asa8G04848
- Asa8G05104
- Asa8G05973

Protein modification > phosphorylation > TKL protein kinase superfamily > MLK protein kinase families (3):
- Asa3G03502
- Asa8G01392
- Asa8G02733

Protein modification > phosphorylation > TKL protein kinase superfamily > protein kinase (PERK-related) (3):
Asa3G03550 Asa6G06085 Asa4G06473

Protein modification > phosphorylation > TKL protein kinase superfamily > receptor-like protein kinase (RLCK-II) (1):
Asa3G04907

Protein modification > phosphorylation > TKL protein kinase superfamily > receptor-like protein kinase (RLCK-IV) (4):
- Asa4G02821
- Asa8G03925
- Asa2G07073
- Asa7G02885

Protein modification > phosphorylation > TKL protein kinase superfamily > receptor-like protein kinase (RLCK-V) (11):
- Asa0G01247
- Asa2G01794
- Asa3G01168
- Asa3G04019
- Asa4G01102
- Asa5G04259
- Asa6G02220
- Asa6G05868
- Asa6G06878
- Asa7G01284
- Asa7G06008

Protein modification > phosphorylation > TKL protein kinase superfamily > receptor-like protein kinase (RLCK-VI) (8):
Asa0G02366, Asa2G02981, Asa2G04560, Asa6G05218, Asa6G05432, Asa7G05010, Asa8G02652, Asa8G04800

Protein modification > phosphorylation > TKL protein kinase superfamily > RLCK-VII receptor-like protein kinase families (53):
- Asa0G00344
- Asa1G01977
- Asa2G00785
- Asa2G01014
- Asa2G01494
- Asa2G02886
- Asa2G03439
- Asa2G03606
- Asa2G04457
- Asa2G06513
- Asa3G01261
- Asa3G01333
- Asa3G01334
- Asa3G01374
- Asa3G01738
- Asa3G03186
- Asa3G03187
- Asa4G00717
- Asa4G00871
- Asa4G01572
- Asa4G01972
- Asa4G02295
- Asa4G03284
- Asa4G04521
- Asa4G05495
- Asa5G03632
- Asa5G04347
- Asa5G04358
- Asa5G06051
- Asa6G00766
- Asa6G03088
- Asa6G03772
- Asa6G03773
- Asa6G04391
- Asa6G04424
- Asa6G05021
- Asa6G06251
- Asa7G00662
- Asa7G01403
- Asa7G03730
- Asa7G04073
- Asa7G04979
- Asa7G05382
- Asa7G05603
- Asa7G05618
- Asa7G06582
- Asa7G06589
- Asa7G07060
- Asa8G00578
- Asa8G02449
- Asa8G05216
- Asa8G05279
- Asa8G05621

Protein modification > phosphorylation > TKL protein kinase superfamily > RLCK-VIII receptor-like protein kinase families (8):
- Asa1G04265
- Asa2G02053
- Asa2G06246
- Asa2G06260
- Asa4G02787
- Asa5G01753
- Asa6G05820
- Asa7G06452

Protein modification > phosphorylation > TKL protein kinase superfamily > RLCK-IX receptor-like protein kinase families (22):
Asa1G04134 Asa8G04069 Asa0G03082 Asa0G00131 Asa4G02866 Asa6G05735 Asa6G05504 Asa7G03986 Asa8G06014 Asa3G00727 Asa2G03054 Asa7G02164 Asa4G02887 Asa6G02036 Asa2G02978 Asa7G06840 Asa6G01909 Asa6G03575 Asa2G03055 Asa6G06539 Asa2G04838 Asa6G06301

Protein modification > phosphorylation > TKL protein kinase superfamily > protein kinase (LRR-IV) (3):
Asa5G00985 Asa5G00990 Asa6G03134

Protein modification > phosphorylation > TKL protein kinase superfamily > receptor-like protein kinase (RLCK-X) (1):
- Asa0G02814

Protein modification > phosphorylation > TKL protein kinase superfamily > receptor-like protein kinase (RLCK-XI) (2):
- Asa6G00685
- Asa6G00682

Protein modification > phosphorylation > TKL protein kinase superfamily > receptor-like protein kinase (RLCK-XII) (4):
- Asa2G05409
- Asa3G04519
- Asa5G04307
- Asa5G05911

Protein modification > phosphorylation > TKL protein kinase superfamily > receptor-like protein kinase (RLCK-XIII) (6):
- Asa0G02495
- Asa2G05435
- Asa6G04372
- Asa6G04381
- Asa6G04383
- Asa6G06875

Protein modification > phosphorylation > TKL protein kinase superfamily > receptor-like protein kinase (RLCK-XV) (3):
- Asa2G07062
- Asa7G04034
- Asa8G03940

Protein modification > phosphorylation > TKL protein kinase superfamily > receptor-like protein kinase (RLCK-Os) (1):
Asa3G03407

Protein modification > phosphorylation > TKL protein kinase superfamily > protein kinase (LRR-V) (7):
Asa1G04301 Asa4G00245 Asa4G00286 Asa4G02127 Asa5G04062 Asa5G05006 Asa6G00037

Protein modification > phosphorylation > TKL protein kinase superfamily > LRR-VI protein kinase families (15):
Asa2G01934, Asa2G07188, Asa3G00252, Asa3G00266, Asa3G04826, Asa4G02905, Asa4G05835, Asa5G04635, Asa6G01762, Asa6G05041, Asa6G06160, Asa7G07389, Asa7G07390, Asa8G02961, Asa8G04449

Protein modification > phosphorylation > TKL protein kinase superfamily > protein kinase (LRR-VII) (6):
Asa0G00992 Asa1G02692 Asa2G06699 Asa3G04896 Asa7G06718 Asa8G05974

Protein modification > phosphorylation > TKL protein kinase superfamily > LRR-VIII protein kinase families (22):
Asa0G02357, Asa0G02563, Asa0G02564, Asa0G03358, Asa0G05573, Asa1G03306, Asa1G03309, Asa2G00875, Asa2G02615, Asa2G03423, Asa3G00146, Asa3G04261, Asa5G02639, Asa6G03654, Asa6G03963, Asa6G06069, Asa6G06122, Asa7G00412, Asa7G06219, Asa7G06220, Asa7G06221, Asa8G01832

Protein modification > phosphorylation > TKL protein kinase superfamily > protein kinase (LRR-IX) (12):
- Asa2G00745
- Asa7G02637
- Asa6G01115
- Asa0G04768
- Asa6G05919
- Asa7G03647
- Asa0G01148
- Asa7G06376
- Asa1G01705
- Asa0G02664
- Asa2G02328
- Asa6G05921
